A KEGG organism pathway
Organism: Gordonia bronchialis (Prokaryotes > Bacteria > Actinomycetota > Gordonia)
Derived from the reference map by orthology, which does not show that the pathway is active here.

## Reaction sequence 1
(1) Phosphatidate => CDP-diacylglycerol. CTP + Phosphatidate <=> Diphosphate + CDP-diacylglycerol (R01799, EC 2.7.7.41). Catalysed by phosphatidate cytidylyltransferase: Gbro_2112.
(2) CDP-diacylglycerol => Phosphatidylserine. CDP-diacylglycerol + L-Serine <=> CMP + Phosphatidylserine (R01800, EC 2.7.8.8). Catalysed by CDP-diacylglycerol---serine O-phosphatidyltransferase: Gbro_0675.
(3) Phosphatidylserine => Phosphatidylethanolamine. Phosphatidylserine <=> Phosphatidylethanolamine + CO2 (R02055, EC 4.1.1.65). Catalysed by phosphatidylserine decarboxylase: Gbro_0676.

## Further reactions
* 1,2-Diacyl-sn-glycerol => Phosphatidate. ATP + 1,2-Diacyl-sn-glycerol <=> ADP + Phosphatidate (R02240, EC 2.7.1.107). Catalysed by diacylglycerol kinase (ATP): Gbro_4839.
* sn-Glycero-3-phosphocholine => sn-Glycerol 3-phosphate + Choline. sn-Glycero-3-phosphocholine + H2O <=> Choline + sn-Glycerol 3-phosphate (R01030, EC 3.1.4.46). Catalysed by glycerophosphoryl diester phosphodiesterase: Gbro_0169, Gbro_0387.
* sn-Glycerol 3-phosphate <=> Glycerone phosphate. sn-Glycerol 3-phosphate + NAD+ <=> Glycerone phosphate + NADH + H+ (R00842, EC 1.1.1.94). Catalysed by glycerol-3-phosphate dehydrogenase (NAD(P)+): Gbro_3209.
* 1-Acyl-sn-glycerol 3-phosphate => Phosphatidate. Phosphatidate + CoA <=> 1-Acyl-sn-glycerol 3-phosphate + Acyl-CoA (R02241, EC 2.3.1.51). Catalysed by 1-acyl-sn-glycerol-3-phosphate acyltransferase: Gbro_3040.
* sn-Glycerol 3-phosphate <=> Glycerone phosphate. sn-Glycerol 3-phosphate + NADP+ <=> Glycerone phosphate + NADPH + H+ (R00844, EC 1.1.1.94). Catalysed by glycerol-3-phosphate dehydrogenase (NAD(P)+): Gbro_3209.
* sn-Glycerol 3-phosphate <=> Glycerone phosphate. sn-Glycerol 3-phosphate + FAD <=> Glycerone phosphate + FADH2 (R00848, EC 1.1.5.3). Catalysed by glycerol-3-phosphate dehydrogenase: Gbro_1799, Gbro_4837.
* sn-Glycerol 3-phosphate => 1-Acyl-sn-glycerol 3-phosphate. sn-Glycerol 3-phosphate + Acyl-CoA <=> 1-Acyl-sn-glycerol 3-phosphate + CoA (R00851, EC 2.3.1.15). Catalysed by glycerol-3-phosphate O-acyltransferase: Gbro_4652.
* Ethanolamine <=> Acetaldehyde. Ethanolamine <=> Acetaldehyde + Ammonia (R00749, EC 4.3.1.7). Catalysed by ethanolamine ammonia-lyase large subunit: Gbro_2932; ethanolamine ammonia-lyase small subunit: Gbro_2933.
* sn-Glycero-3-phosphoethanolamine => Ethanolamine + sn-Glycerol 3-phosphate. sn-Glycero-3-phosphoethanolamine + H2O <=> Ethanolamine + sn-Glycerol 3-phosphate (R01470, EC 3.1.4.46). Catalysed by glycerophosphoryl diester phosphodiesterase: Gbro_0169, Gbro_0387.
* CDP-diacylglycerol => Phosphatidylglycerophosphate. CDP-diacylglycerol + sn-Glycerol 3-phosphate <=> CMP + Phosphatidylglycerophosphate (R01801, EC 2.7.8.5). Catalysed by CDP-diacylglycerol---glycerol-3-phosphate 3-phosphatidyltransferase: Gbro_2197.
* CDP-diacylglycerol + Phosphatidylglycerol => Cardiolipin. Phosphatidylglycerol + CDP-diacylglycerol <=> Cardiolipin + CMP (R02030, EC 2.7.8.41). Catalysed by cardiolipin synthase (CMP-forming): Gbro_2777.

This pathway is Glycerophospholipid metabolism - Gordonia bronchialis.
KEGG pathway gbr00564
Class: Metabolism > Lipid metabolism

## Modules complete in this genome
* Phosphatidylethanolamine (PE) biosynthesis, PA => PS => PE (M00093)
